GMP biosynthesis in Aphis craccivora

Class: Purine metabolism. Proteins placed by automatic annotation (unreviewed entries).

Other members. Genes: FWK35_00003352 (A0A6G0ZFI6)
